One subsystem of EMBL GEMs Macrococcus canis KM45013, a genome-scale metabolic model of Macrococcus canis KM45013: 18 reactions and 11 genes.
The model file names no subsystems; reactions are grouped by the subsystem or pathway that their identifiers have in BiGG, VMH, KEGG or MetaCyc, so a group may be only a fragment of its pathway.

- S-Adenosyl-L-homocysteine + H2O ⇌ Adenosine + L-Homocysteine in the cytosol. Adenosylhomocysteinase (EC 3.3.1.1), no gene assigned.
- L-Homocysteine + L-Serine → L-Cystathionine + H2O in the cytosol. Cystathionine beta synthase (EC 4.2.1.22), encoded by MCCS_RS06425.
- L-Cystathionine + H2O → L-Homocysteine + Ammonium + Pyruvate in the cytosol. Cystathionine b-lyase (EC 4.4.1.8), encoded by MCCS_RS00680 or MCCS_RS08875.
- S-Adenosyl-L-homocysteine + H2O → Adenine + S-Ribosyl-L-homocysteine in the cytosol. S-adenosylhomocysteine nucleosidase (EC 3.2.2.9), encoded by MCCS_RS07660.
- S-Ribosyl-L-homocysteine → 4,5-dihydroxy-2,3-pentanedione + L-Homocysteine in the cytosol. S-ribosylhomocysteine cleavage enzyme (EC 4.4.1.21), encoded by MCCS_RS11150.
- 4,5-dihydroxy-2,3-pentanedione → H2O + 4-hydroxy-5-methyl-3(2H)-furanone in the cytosol. 4,5-dihydroxy-2,3-pentanedione cyclization (spontaneous), spontaneous (no gene).
- O2 + 1 2 dihydroxy 3 keto 5 methylthiopentene → Formate + 2-keto-4-methylthiobutyrate in the cytosol. 1 2 dihydroxy 3 keto 5 methylthiopentene dioxygenase  2 keto 4 methylthiobutyrate, encoded by MCCS_RS11605.
- Acetyl-CoA + L-Homoserine ⇌ CoA + O Acetyl L homoserine in the cytosol. Homoserine O trans acetylase (EC 2.3.1.31), encoded by MCCS_RS00675 or MCCS_RS00680.
- Hydrogen sulfide + O Acetyl L homoserine → Acetate + H+ + L-Homocysteine in the cytosol. O acetylhomoserine  thiol  lyase (EC 2.5.1.49), encoded by MCCS_RS00680.
- L-Homoserine + Succinyl-CoA → CoA + O-Succinyl-L-homoserine in the cytosol. Homoserine O-succinyltransferase (EC 2.3.1.46), encoded by MCCS_RS00675.
- L-Cysteine + O-Succinyl-L-homoserine → L-Cystathionine + H+ + Succinate in the cytosol. O-succinylhomoserine lyase (L-cysteine) (EC 2.5.1.48), encoded by MCCS_RS00680.
- Hydrogen sulfide + O-Succinyl-L-homoserine → H+ + L-Homocysteine + Succinate in the cytosol. O-succinylhomoserine lyase (H2S) (EC 2.5.1.48), encoded by MCCS_RS00680.
- H2O + O-Succinyl-L-homoserine → 2-Oxobutanoate + H+ + Ammonium + Succinate in the cytosol. O succinylhomoserine lyase  elimination   reversible (EC 4.2.99.9), encoded by MCCS_RS11145.
- ATP + H2O + L-Methionine → S-Adenosyl-L-methionine + Phosphate + Diphosphate in the cytosol. Methionine adenosyltransferase (EC 2.5.1.6), encoded by metK.
- Hydrogen peroxide + L-Methionine → H2O + L-Methionine Sulfoxide in the cytosol. Methionine oxidation (spontaneous), spontaneous (no gene).
- L-Methionine Sulfoxide + Reduced thioredoxin → H2O + L-Methionine + Oxidized thioredoxin in the cytosol. L-methionine-S-oxide reductase (EC 1.8.4.14), encoded by MCCS_RS01925 or msrB.
- Hydrogen peroxide + L-Methionine → H2O + L-methionine-R-sulfoxide in the cytosol. Methionine oxidation 2 (spontaneous), spontaneous (no gene).
- L-methionine-R-sulfoxide + Reduced thioredoxin → H2O + L-Methionine + Oxidized thioredoxin in the cytosol. L-methionine-R-sulfoxide reductase (EC 1.8.4.14), encoded by msrB.

Genes: MCCS_RS07660, MCCS_RS00680, MCCS_RS08875, MCCS_RS06425, MCCS_RS11605, MCCS_RS00675, metK, MCCS_RS01925, msrB, MCCS_RS11150, MCCS_RS11145

Subsystem: Methionine Metabolism